Prupe.5G149000 targets
Prunus persica, PlantRegMap

Method: promoter scan with the factor's binding motif, no further support

Genes with the motif in their promoter (169):
Prupe.1G014400, Prupe.1G020500, Prupe.1G058400, Prupe.1G102200, Prupe.1G112500, Prupe.1G148400, Prupe.1G173100, Prupe.1G192100, Prupe.1G215000, Prupe.1G216400, Prupe.1G223400, Prupe.1G227200, Prupe.1G233800, Prupe.1G241900, Prupe.1G249800, Prupe.1G261400, Prupe.1G263600, Prupe.1G265300, Prupe.1G267600, Prupe.1G273900, Prupe.1G311000, Prupe.1G311600, Prupe.1G342300, Prupe.1G351700, Prupe.1G357600,
Prupe.1G398000, Prupe.1G415300, Prupe.1G446500, Prupe.1G471700, Prupe.1G471800, Prupe.1G473700, Prupe.1G485200, Prupe.1G535700, Prupe.1G551200, Prupe.1G574300, Prupe.1G579900, Prupe.1G580800, Prupe.2G038900, Prupe.2G056600, Prupe.2G056700, Prupe.2G060500, Prupe.2G079600, Prupe.2G111600, Prupe.2G145700, Prupe.2G147900, Prupe.2G171100, Prupe.2G199500, Prupe.2G200400, Prupe.2G202900, Prupe.2G213200,
Prupe.2G216700, Prupe.2G231200, Prupe.2G231900, Prupe.2G241800, Prupe.2G242000, Prupe.2G261300, Prupe.2G270800, Prupe.2G297400, Prupe.2G298700, Prupe.3G001200, Prupe.3G020600, Prupe.3G036200, Prupe.3G038000, Prupe.3G043700, Prupe.3G047100, Prupe.3G056300, Prupe.3G060500, Prupe.3G062000, Prupe.3G081000, Prupe.3G105700, Prupe.3G137700, Prupe.3G157100, Prupe.3G170800, Prupe.3G177900, Prupe.3G223200,
Prupe.3G254600, Prupe.3G258400, Prupe.3G258500, Prupe.3G267300, Prupe.3G283900, Prupe.3G305800, Prupe.3G305900, Prupe.3G313100, Prupe.4G014200, Prupe.4G014300, Prupe.4G016300, Prupe.4G019000, Prupe.4G042700, Prupe.4G047700, Prupe.4G048100, Prupe.4G069100, Prupe.4G089600, Prupe.4G093100, Prupe.4G162300, Prupe.4G214400, Prupe.4G255500, Prupe.5G007900, Prupe.5G013100, Prupe.5G078000, Prupe.5G087000,
Prupe.5G087500, Prupe.5G098600, Prupe.5G102900, Prupe.5G104100, Prupe.5G148000, Prupe.5G160400, Prupe.5G198000, Prupe.5G204200, Prupe.5G209200, Prupe.5G210300, Prupe.5G210600, Prupe.5G230400, Prupe.5G234200, Prupe.5G237600, Prupe.5G240400, Prupe.6G043000, Prupe.6G084300, Prupe.6G086400, Prupe.6G092400, Prupe.6G093000, Prupe.6G107100, Prupe.6G109800, Prupe.6G131400, Prupe.6G156300, Prupe.6G173300,
Prupe.6G234300, Prupe.6G247300, Prupe.6G263800, Prupe.6G283700, Prupe.6G300500, Prupe.6G310500, Prupe.7G010700, Prupe.7G010800, Prupe.7G033900, Prupe.7G049200, Prupe.7G091000, Prupe.7G109800, Prupe.7G134200, Prupe.7G166800, Prupe.7G167400, Prupe.7G196700, Prupe.7G196800, Prupe.7G206400, Prupe.7G206800, Prupe.7G231800, Prupe.7G237000, Prupe.7G237400, Prupe.7G238000, Prupe.7G240900, Prupe.7G253400,
Prupe.8G022400, Prupe.8G024100, Prupe.8G027200, Prupe.8G064400, Prupe.8G069300, Prupe.8G071800, Prupe.8G072600, Prupe.8G073000, Prupe.8G110500, Prupe.8G121200, Prupe.8G170900, Prupe.8G188300, Prupe.8G188400, Prupe.8G201900, Prupe.8G212100, Prupe.8G230600, Prupe.8G241300, Prupe.8G245000, Prupe.8G248600
